AGORA2 Clostridium asparagiforme DSM 15981: Transport, extracellular (part 1 of 4)
Organism: Clostridium asparagiforme DSM 15981
486 reactions and 340 genes.

1. Glucuronate transport in via proton symport (in),1-hydroxy S-ibuprofen-glucuronide (1HIBUPGLU_St2)
   1-hydroxy S-ibuprofen-glucuronide [extracellular space] + H+ [extracellular space] => 1-hydroxy S-ibuprofen-glucuronide [cytosol] + H+ [cytosol]

2. beta-glucuronidase reaction product export,1-hydroxy S-ibuprofen (1HIBUP_Ste)
   1-hydroxy S-ibuprofen [cytosol] => 1-hydroxy S-ibuprofen [extracellular space]

3. Glucuronate transport in via proton symport 1-OH-midazolam-glucuronide (1HMDGLUCt2)
   1-OH-midazolam-glucuronide [extracellular space] + H+ [extracellular space] => 1-OH-midazolam-glucuronide [cytosol] + H+ [cytosol]

4. beta-glucuronidase reaction product export 1-OH-midazolam (1OHMDZte)
   1-OH-midazolam [cytosol] => 1-OH-midazolam [extracellular space]

5. meso-2,6-Diaminoheptanedioate transport via proton symport, reversible (26DAPt2r)
   meso-2,6-Diaminoheptanedioate [extracellular space] + H+ [extracellular space] <=> meso-2,6-Diaminoheptanedioate [cytosol] + H+ [cytosol]

6. 2-Demethylmenaquinone 8 uptake via ABC transporter (2DMMQ8abc)
   2-Demethylmenaquinone 8 [extracellular space] + ATP [cytosol] + H2O [cytosol] => 2-Demethylmenaquinone 8 [cytosol] + ADP [cytosol] + H+ [cytosol] + phosphate [cytosol]

7. Glucuronate transport in via proton symport 2-hydroxy-atorvastatin-acyl-glucuronide (2HATVACIDGLUCt2)
   2-hydroxy-atorvastatin-acyl-glucuronide [extracellular space] + H+ [extracellular space] => 2-hydroxy-atorvastatin-acyl-glucuronide [cytosol] + H+ [cytosol]

8. beta-glucuronidase reaction product export 2-hydroxy-atorvastatin-acid / ortho-hydroxy-atorvastatin acid (2HATVACIDte)
   2-hydroxy-atorvastatin-acid / ortho-hydroxy-atorvastatin acid [cytosol] => 2-hydroxy-atorvastatin-acid / ortho-hydroxy-atorvastatin acid [extracellular space]

9. Glucuronate transport in via proton symport 2-hydroxy-atorvastatin-lactone-glucuronide (2HATVLACGLUCt2)
   2-hydroxy-atorvastatin-lactone-glucuronide [extracellular space] + H+ [extracellular space] => 2-hydroxy-atorvastatin-lactone-glucuronide [cytosol] + H+ [cytosol]

10. beta-glucuronidase reaction product export 2-hydroxy-atorvastatin-lactone / ortho-hydroxy-atorvastatin lactone (2HATVLACte)
   2-hydroxy-atorvastatin-lactone / ortho-hydroxy-atorvastatin lactone [cytosol] => 2-hydroxy-atorvastatin-lactone / ortho-hydroxy-atorvastatin lactone [extracellular space]

11. Glucuronate transport in via proton symport (in),2-hydroxy S-ibuprofen-glucuronide (2HIBUPGLU_St2)
   2-hydroxy S-ibuprofen-glucuronide [extracellular space] + H+ [extracellular space] => 2-hydroxy S-ibuprofen-glucuronide [cytosol] + H+ [cytosol]

12. beta-glucuronidase reaction product export,2-hydroxy-S-ibuprofen (2HIBUP_Ste)
   2-hydroxy-S-ibuprofen [cytosol] => 2-hydroxy-S-ibuprofen [extracellular space]

13. Glucuronate transport in via proton symport 2-Hydroxy Carbamazepine Glucuronide (2OH_CBZ_GLCt2)
   2-Hydroxy Carbamazepine Glucuronide [extracellular space] + H+ [extracellular space] => 2-Hydroxy Carbamazepine Glucuronide [cytosol] + H+ [cytosol]

14. beta-glucuronidase reaction product export 2-Hydroxycarbamazepine (2OH_CBZte)
   2-Hydroxycarbamazepine [cytosol] => 2-Hydroxycarbamazepine [extracellular space]

15. Glucuronate transport in via proton symport 2-Hydroxymetronidazole Glucuronide (2OH_MTZ_GLCt2)
   2-Hydroxymetronidazole Glucuronide [extracellular space] + H+ [extracellular space] => 2-Hydroxymetronidazole Glucuronide [cytosol] + H+ [cytosol]

16. beta-glucuronidase reaction product export 2-Hydroxymetronidazole (2OH_MTZte)
   2-Hydroxymetronidazole [cytosol] => 2-Hydroxymetronidazole [extracellular space]

17. Glucuronate transport in via proton symport (in),3-hydroxy S-ibuprofen-glucuronide (3HIBUPGLU_St2)
   3-hydroxy S-ibuprofen-glucuronide [extracellular space] + H+ [extracellular space] => 3-hydroxy S-ibuprofen-glucuronide [cytosol] + H+ [cytosol]

18. beta-glucuronidase reaction product export,3-hydroxy S-ibuprofen (3HIBUP_Ste)
   3-hydroxy S-ibuprofen [cytosol] => 3-hydroxy S-ibuprofen [extracellular space]

19. beta-glucuronidase reaction product export 3-methoxy-acetaminophen (3MEACMPte)
   3-methoxy-acetaminophen [cytosol] => 3-methoxy-acetaminophen [extracellular space]

20. Glucuronate transport in via proton symport 3-Hydroxy Carbamazepine Glucuronide (3OH_CBZ_GLCt2)
   3-Hydroxy Carbamazepine Glucuronide [extracellular space] + H+ [extracellular space] => 3-Hydroxy Carbamazepine Glucuronide [cytosol] + H+ [cytosol]

21. beta-glucuronidase reaction product export 3-Hydroxycarbamazepine (3OH_CBZte)
   3-Hydroxycarbamazepine [cytosol] => 3-Hydroxycarbamazepine [extracellular space]

22. Glucuronate transport in via proton symport 3-Hydroxydesloratadine Glucuronide (3OH_DLOR_GLCt2)
   3-Hydroxydesloratadine Glucuronide [extracellular space] + H+ [extracellular space] => 3-Hydroxydesloratadine Glucuronide [cytosol] + H+ [cytosol]

23. beta-glucuronidase reaction product export 3-Hydroxydesloratadine (3OH_DLORte)
   3-Hydroxydesloratadine [cytosol] => 3-Hydroxydesloratadine [extracellular space]

24. Glucuronate transport in via proton symport 3-Hydroxy N-Desethylamiodarone Glucuronide (3-Hydroxy_MDEA_Glc) (M15) (3OH_MDEA_GLCt2)
   3-Hydroxy N-Desethylamiodarone Glucuronide (3-Hydroxy_MDEA_Glc) (M15) [extracellular space] + H+ [extracellular space] => 3-Hydroxy N-Desethylamiodarone Glucuronide (3-Hydroxy_MDEA_Glc) (M15) [cytosol] + H+ [cytosol]

25. beta-glucuronidase reaction product export 3-Hydroxy N-Desethylamiodarone (3-Hydroxy_MDEA) (M8) (3OH_MDEAte)
   3-Hydroxy N-Desethylamiodarone (3-Hydroxy_MDEA) (M8) [cytosol] => 3-Hydroxy N-Desethylamiodarone (3-Hydroxy_MDEA) (M8) [extracellular space]

26. Glucuronate transport in via proton symport 3-Hydroxymorphinan O-Glucuronide (3OH_MXN_GLCt2)
   3-Hydroxymorphinan O-Glucuronide [extracellular space] + H+ [extracellular space] => 3-Hydroxymorphinan O-Glucuronide [cytosol] + H+ [cytosol]

27. beta-glucuronidase reaction product export 3-Hydroxymorphinan (3OH_MXNte)
   3-Hydroxymorphinan [cytosol] => 3-Hydroxymorphinan [extracellular space]

28. Glucuronate transport in via proton symport 4-Dehydroxytempol 1-O-Glucuronide (4DH_TPNO_1GLCt2)
   4-Dehydroxytempol 1-O-Glucuronide [extracellular space] + H+ [extracellular space] => 4-Dehydroxytempol 1-O-Glucuronide [cytosol] + H+ [cytosol]

29. beta-glucuronidase reaction product export 4-Dehydroxytempol (4DH_TPNOte)
   4-Dehydroxytempol [cytosol] => 4-Dehydroxytempol [extracellular space]

30. Glucuronate transport in via proton symport 4-OH-midazolam-glucuronide (4HMDGLUCt2)
   4-OH-midazolam-glucuronide [extracellular space] + H+ [extracellular space] => 4-OH-midazolam-glucuronide [cytosol] + H+ [cytosol]

31. beta-glucuronidase reaction product export 4-OH-midazolam (4OHMDZte)
   4-OH-midazolam [cytosol] => 4-OH-midazolam [extracellular space]

32. Glucuronate transport in via proton symport 4-Hydroxydiclofenac Glucuronide (4OH_DCF_GLCt2)
   4-Hydroxydiclofenac Glucuronide [extracellular space] + H+ [extracellular space] => 4-Hydroxydiclofenac Glucuronide [cytosol] + H+ [cytosol]

33. beta-glucuronidase reaction product export 4-Hydroxydiclofenac (4OH_DCFte)
   4-Hydroxydiclofenac [cytosol] => 4-Hydroxydiclofenac [extracellular space]

34. Glucuronate transport in via proton symport 4-Hydroxybenzyl Ketoprofen Glucuronide (4OH_KP_GLCt2)
   4-Hydroxybenzyl Ketoprofen Glucuronide [extracellular space] + H+ [extracellular space] => 4-Hydroxybenzyl Ketoprofen Glucuronide [cytosol] + H+ [cytosol]

35. beta-glucuronidase reaction product export 4-Hydroxybenzyl Ketoprofen (4OH_KPte)
   4-Hydroxybenzyl Ketoprofen [cytosol] => 4-Hydroxybenzyl Ketoprofen [extracellular space]

36. Glucuronate transport in via proton symport 4-Hydroxy Levamisole Glucuronide (4OH_LEVOLE_GLCt2)
   4-Hydroxy Levamisole Glucuronide [extracellular space] + H+ [extracellular space] => 4-Hydroxy Levamisole Glucuronide [cytosol] + H+ [cytosol]

37. beta-glucuronidase reaction product export 4-Hydroxy Levamisole (M1) (4OH_LEVOLEte)
   4-Hydroxy Levamisole (M1) [cytosol] => 4-Hydroxy Levamisole (M1) [extracellular space]

38. Glucuronate transport in via proton symport 4-Hydroxymethamphetamine Glucuronide (4OH_METH_GLCt2)
   4-Hydroxymethamphetamine Glucuronide [extracellular space] + H+ [extracellular space] => 4-Hydroxymethamphetamine Glucuronide [cytosol] + H+ [cytosol]

39. beta-glucuronidase reaction product export 4-Hydroxymethamphetamine (4OH_METHte)
   4-Hydroxymethamphetamine [cytosol] => 4-Hydroxymethamphetamine [extracellular space]

40. Glucuronate transport in via proton symport 4-Hydroxypropranolol Glucuronide (4OH_PROPL_GLCt2)
   4-Hydroxypropranolol Glucuronide [extracellular space] + H+ [extracellular space] => 4-Hydroxypropranolol Glucuronide [cytosol] + H+ [cytosol]

41. beta-glucuronidase reaction product export 4-Hydroxypropanolol (4OH_PROPLte)
   4-Hydroxypropanolol [cytosol] => 4-Hydroxypropanolol [extracellular space]

42. Glucuronate transport in via proton symport 4-Hydroxy Triazolam Glucuronide (4OH_TRZ_GLCt2)
   4-Hydroxy Triazolam Glucuronide [extracellular space] + H+ [extracellular space] => 4-Hydroxy Triazolam Glucuronide [cytosol] + H+ [cytosol]

43. beta-glucuronidase reaction product export 4-Hydroxytriazolam (4OH_TRZte)
   4-Hydroxytriazolam [cytosol] => 4-Hydroxytriazolam [extracellular space]

44. Glucuronate transport in via proton symport 4-Hydroxyvoriconazole Glucuronide (4OH_VCZ_GLCt2)
   4-Hydroxyvoriconazole Glucuronide [extracellular space] + H+ [extracellular space] => 4-Hydroxyvoriconazole Glucuronide [cytosol] + H+ [cytosol]

45. beta-glucuronidase reaction product export 4-Hydroxyvoriconazole (4OH_VCZte)
   4-Hydroxyvoriconazole [cytosol] => 4-Hydroxyvoriconazole [extracellular space]

46. Glucuronate transport in via proton symport 5-hydroxy-fluvastatin-glucuronide (5OHFVSGLUt2)
   5-hydroxy-fluvastatin-glucuronide [extracellular space] + H+ [extracellular space] => 5-hydroxy-fluvastatin-glucuronide [cytosol] + H+ [cytosol]

47. beta-glucuronidase reaction product export 5-hydroxy-fluvastatin (5OHFVSte)
   5-hydroxy-fluvastatin [cytosol] => 5-hydroxy-fluvastatin [extracellular space]

48. Glucuronate transport in via proton symport 5-Hydroxy-Sulfapyridine-O-Glucuronide (5OH_SULFP_GLCt2)
   5-Hydroxy-Sulfapyridine-O-Glucuronide [extracellular space] + H+ [extracellular space] => 5-Hydroxy-Sulfapyridine-O-Glucuronide [cytosol] + H+ [cytosol]

49. beta-glucuronidase reaction product export 5-Hydroxy-Sulfapyridine (5OH_SULFPte)
   5-Hydroxy-Sulfapyridine [cytosol] => 5-Hydroxy-Sulfapyridine [extracellular space]

50. Glucuronate transport in via proton symport 6-beta-OH-gliclazide-glucuronide (6BHGLZGLCt2)
   6-beta-OH-gliclazide-glucuronide [extracellular space] + H+ [extracellular space] => 6-beta-OH-gliclazide-glucuronide [cytosol] + H+ [cytosol]

51. beta-glucuronidase reaction product export 6-beta-OH-gliclazide (6BHGLZte)
   6-beta-OH-gliclazide [cytosol] => 6-beta-OH-gliclazide [extracellular space]

52. Glucuronate transport in via proton symport 6-hydroxy-fluvastatin-glucuronide (6OHFVSGLUt2)
   6-hydroxy-fluvastatin-glucuronide [extracellular space] + H+ [extracellular space] => 6-hydroxy-fluvastatin-glucuronide [cytosol] + H+ [cytosol]

53. beta-glucuronidase reaction product export 6-hydroxy-fluvastatin (6OHFVSte)
   6-hydroxy-fluvastatin [cytosol] => 6-hydroxy-fluvastatin [extracellular space]

54. Glucuronate transport in via proton symport (in),7-beta-OH-gliclazide-glucuronide (7BHGLZGLCt2)
   7-beta-OH-gliclazide-glucuronide [extracellular space] + H+ [extracellular space] => 7-beta-OH-gliclazide-glucuronide [cytosol] + H+ [cytosol]

55. beta-glucuronidase reaction product export,7-beta-OH-gliclazide (7BHGLZte)
   7-beta-OH-gliclazide [cytosol] => 7-beta-OH-gliclazide [extracellular space]

56. Glucuronate transport in via proton symport 7-hydroxy-Efavirenz Glucuronide (7OH_EFV_GLCt2)
   7-hydroxy-Efavirenz Glucuronide [extracellular space] + H+ [extracellular space] => 7-hydroxy-Efavirenz Glucuronide [cytosol] + H+ [cytosol]

57. beta-glucuronidase reaction product export 7-hydroxy-Efavirenz (7OH_EFVte)
   7-hydroxy-Efavirenz [cytosol] => 7-hydroxy-Efavirenz [extracellular space]

58. Glucuronate transport in via proton symport 8 14-Dihydroxyefavirenz Glucuronide (814DIOH_EFV_GLCt2)
   8,14-Dihydroxyefavirenz Glucuronide [extracellular space] + H+ [extracellular space] => 8,14-Dihydroxyefavirenz Glucuronide [cytosol] + H+ [cytosol]

59. beta-glucuronidase reaction product export 8 14-Dihydroxyefavirenz (814DIOH_EFVte)
   8,14-Dihydroxyefavirenz [cytosol] => 8,14-Dihydroxyefavirenz [extracellular space]

60. Glucuronate transport in via proton symport 8-hydroxy-Efavirenz Glucuronide (8OH_EFV_GLCt2)
   8-hydroxy-Efavirenz Glucuronide [extracellular space] + H+ [extracellular space] => 8-hydroxy-Efavirenz Glucuronide [cytosol] + H+ [cytosol]

61. beta-glucuronidase reaction product export 8-hydroxy-Efavirenz (8OH_EFVte)
   8-hydroxy-Efavirenz [cytosol] => 8-hydroxy-Efavirenz [extracellular space]

62. Acetaldehyde Reversible Transport (ACALDt)
   Acetaldehyde [extracellular space] <=> Acetaldehyde [cytosol]

63. N-Acetyl-D-glucosamine transport via PEP:Pyr PTS (ACGApts), EC 2.7.1.69
   N-acetyl-D-glucosamine [extracellular space] + Phosphoenolpyruvate [cytosol] => N-acetyl-D-glucosamine 6-phosphate(2-) [cytosol] + Pyruvate [cytosol]
   Genes: (518636.5.peg.1194 and 518636.5.peg.1818 and 518636.5.peg.2125) or (518636.5.peg.1194 and 518636.5.peg.1818 and 518636.5.peg.696) or (518636.5.peg.1194 and 518636.5.peg.2125 and 518636.5.peg.2130 and 518636.5.peg.2131 and 518636.5.peg.696 and 518636.5.peg.836) or (518636.5.peg.1194 and 518636.5.peg.2125 and 518636.5.peg.2131) or (518636.5.peg.1194 and 518636.5.peg.2131 and 518636.5.peg.696) or (518636.5.peg.1818 and 518636.5.peg.2125 and 518636.5.peg.836) or (518636.5.peg.1818 and 518636.5.peg.696 and 518636.5.peg.836) or (518636.5.peg.2125 and 518636.5.peg.2131 and 518636.5.peg.836)

64. Glucuronate transport in via proton symport Acetaminophen glucuronide (ACMPGLUt2)
   Acetaminophen glucuronide [extracellular space] + H+ [extracellular space] => Acetaminophen glucuronide [cytosol] + H+ [cytosol]

65. Glucuronate transport in via proton symport Acetaminophen Glucuronide (ACMP_GLCt2)
   Acetaminophen Glucuronide [extracellular space] + H+ [extracellular space] => Acetaminophen Glucuronide [cytosol] + H+ [cytosol]

66. beta-glucuronidase reaction product export Acetaminophen (ACMPte)
   acetaminophen/ paracetamol [cytosol] => acetaminophen/ paracetamol [extracellular space]

67. Glucuronate transport in via proton symport Acetyl 4-Aminobenzoylglycine Glucuronide (AC_AMN_B_GLY_GLCt2)
   Acetyl 4-Aminobenzoylglycine Glucuronide [extracellular space] + H+ [extracellular space] => Acetyl 4-Aminobenzoylglycine Glucuronide [cytosol] + H+ [cytosol]

68. beta-glucuronidase reaction product export Acetyl 4-Aminobenzoylglycine (AC_AMN_B_GLYte)
   Acetyl 4-Aminobenzoylglycine [cytosol] => Acetyl 4-Aminobenzoylglycine [extracellular space]

69. acetate transporter (ACtr)
   Acetate [extracellular space] <=> Acetate [cytosol]

70. Adenosylcobalamin transport via ABC system (ADOCBLabc)
   Adenosylcobalamin [extracellular space] + ATP [cytosol] + H2O [cytosol] => Adenosylcobalamin [cytosol] + ADP [cytosol] + H+ [cytosol] + phosphate [cytosol]
   Genes: 518636.5.2071_55.peg or 518636.5.2073_56.peg or 518636.5.2599_56.peg or 518636.5.5593_54.peg

71. L-alanyl-L-aspartate transport via ABC system (ALAASPabc)
   L-alanyl-L-aspartate [extracellular space] + ATP [cytosol] + H2O [cytosol] => ADP [cytosol] + L-alanyl-L-aspartate [cytosol] + H+ [cytosol] + phosphate [cytosol]
   Genes: (518636.5.peg.187 and 518636.5.peg.190 and 518636.5.peg.191) or 518636.5.peg.2230 or (518636.5.peg.3022 and 518636.5.peg.3023 and 518636.5.peg.3024) or (518636.5.peg.329 and 518636.5.peg.332 and 518636.5.peg.333) or (518636.5.peg.3520 and 518636.5.peg.3521 and 518636.5.peg.3524) or (518636.5.peg.3596 and 518636.5.peg.3597 and 518636.5.peg.3598 and 518636.5.peg.3600) or 518636.5.peg.3802 or (518636.5.peg.3953 and 518636.5.peg.3954 and 518636.5.peg.3955 and 518636.5.peg.3956) or (518636.5.peg.4075 and 518636.5.peg.4079 and 518636.5.peg.5485 and 518636.5.peg.5487 and 518636.5.peg.5488 and 518636.5.peg.5489) or (518636.5.peg.4077 and 518636.5.peg.4078) or 518636.5.peg.4230 or (518636.5.peg.4333 and 518636.5.peg.4336 and 518636.5.peg.4337) or (518636.5.peg.5598 and 518636.5.peg.5607) or (518636.5.peg.581 and 518636.5.peg.582) or (518636.5.peg.592 and 518636.5.peg.593 and 518636.5.peg.594) or (518636.5.peg.607 and 518636.5.peg.608 and 518636.5.peg.609 and 518636.5.peg.610)

72. L-alanyl-L-glutamine transport via ABC system (ALAGLNabc)
   L-alanyl-L-glutamine [extracellular space] + ATP [cytosol] + H2O [cytosol] => ADP [cytosol] + L-alanyl-L-glutamine [cytosol] + H+ [cytosol] + phosphate [cytosol]
   Genes: (518636.5.peg.187 and 518636.5.peg.190 and 518636.5.peg.191) or 518636.5.peg.2230 or (518636.5.peg.3022 and 518636.5.peg.3023 and 518636.5.peg.3024) or (518636.5.peg.329 and 518636.5.peg.332 and 518636.5.peg.333) or (518636.5.peg.3520 and 518636.5.peg.3521 and 518636.5.peg.3524) or (518636.5.peg.3596 and 518636.5.peg.3597 and 518636.5.peg.3598 and 518636.5.peg.3600) or 518636.5.peg.3802 or (518636.5.peg.3953 and 518636.5.peg.3954 and 518636.5.peg.3955 and 518636.5.peg.3956) or (518636.5.peg.4075 and 518636.5.peg.4079 and 518636.5.peg.5485 and 518636.5.peg.5487 and 518636.5.peg.5488 and 518636.5.peg.5489) or (518636.5.peg.4077 and 518636.5.peg.4078) or 518636.5.peg.4230 or (518636.5.peg.4333 and 518636.5.peg.4336 and 518636.5.peg.4337) or (518636.5.peg.5598 and 518636.5.peg.5607) or (518636.5.peg.581 and 518636.5.peg.582) or (518636.5.peg.592 and 518636.5.peg.593 and 518636.5.peg.594) or (518636.5.peg.607 and 518636.5.peg.608 and 518636.5.peg.609 and 518636.5.peg.610)

73. L-alanyl-L-glutamate transport via ABC system (ALAGLUabc)
   L-alanyl-L-glutamate [extracellular space] + ATP [cytosol] + H2O [cytosol] => ADP [cytosol] + L-alanyl-L-glutamate [cytosol] + H+ [cytosol] + phosphate [cytosol]
   Genes: (518636.5.peg.187 and 518636.5.peg.190 and 518636.5.peg.191) or 518636.5.peg.2230 or (518636.5.peg.3022 and 518636.5.peg.3023 and 518636.5.peg.3024) or (518636.5.peg.329 and 518636.5.peg.332 and 518636.5.peg.333) or (518636.5.peg.3520 and 518636.5.peg.3521 and 518636.5.peg.3524) or (518636.5.peg.3596 and 518636.5.peg.3597 and 518636.5.peg.3598 and 518636.5.peg.3600) or 518636.5.peg.3802 or (518636.5.peg.3953 and 518636.5.peg.3954 and 518636.5.peg.3955 and 518636.5.peg.3956) or (518636.5.peg.4075 and 518636.5.peg.4079 and 518636.5.peg.5485 and 518636.5.peg.5487 and 518636.5.peg.5488 and 518636.5.peg.5489) or (518636.5.peg.4077 and 518636.5.peg.4078) or 518636.5.peg.4230 or (518636.5.peg.4333 and 518636.5.peg.4336 and 518636.5.peg.4337) or (518636.5.peg.5598 and 518636.5.peg.5607) or (518636.5.peg.581 and 518636.5.peg.582) or (518636.5.peg.592 and 518636.5.peg.593 and 518636.5.peg.594) or (518636.5.peg.607 and 518636.5.peg.608 and 518636.5.peg.609 and 518636.5.peg.610)

74. L-alanylglycine transport via ABC system (ALAGLYabc)
   L-alanylglycine [extracellular space] + ATP [cytosol] + H2O [cytosol] => ADP [cytosol] + L-alanylglycine [cytosol] + H+ [cytosol] + phosphate [cytosol]
   Genes: (518636.5.peg.187 and 518636.5.peg.190 and 518636.5.peg.191) or 518636.5.peg.2230 or (518636.5.peg.3022 and 518636.5.peg.3023 and 518636.5.peg.3024) or (518636.5.peg.329 and 518636.5.peg.332 and 518636.5.peg.333) or (518636.5.peg.3520 and 518636.5.peg.3521 and 518636.5.peg.3524) or (518636.5.peg.3596 and 518636.5.peg.3597 and 518636.5.peg.3598 and 518636.5.peg.3600) or 518636.5.peg.3802 or (518636.5.peg.3953 and 518636.5.peg.3954 and 518636.5.peg.3955 and 518636.5.peg.3956) or (518636.5.peg.4075 and 518636.5.peg.4079 and 518636.5.peg.5485 and 518636.5.peg.5487 and 518636.5.peg.5488 and 518636.5.peg.5489) or (518636.5.peg.4077 and 518636.5.peg.4078) or 518636.5.peg.4230 or (518636.5.peg.4333 and 518636.5.peg.4336 and 518636.5.peg.4337) or (518636.5.peg.5598 and 518636.5.peg.5607) or (518636.5.peg.581 and 518636.5.peg.582) or (518636.5.peg.592 and 518636.5.peg.593 and 518636.5.peg.594) or (518636.5.peg.607 and 518636.5.peg.608 and 518636.5.peg.609 and 518636.5.peg.610)

75. L-alanyl-L-histidine transport via ABC system (ALAHISabc)
   L-alanyl-L-histidine [extracellular space] + ATP [cytosol] + H2O [cytosol] => ADP [cytosol] + L-alanyl-L-histidine [cytosol] + H+ [cytosol] + phosphate [cytosol]
   Genes: (518636.5.peg.187 and 518636.5.peg.190 and 518636.5.peg.191) or 518636.5.peg.2230 or (518636.5.peg.3022 and 518636.5.peg.3023 and 518636.5.peg.3024) or (518636.5.peg.329 and 518636.5.peg.332 and 518636.5.peg.333) or (518636.5.peg.3520 and 518636.5.peg.3521 and 518636.5.peg.3524) or (518636.5.peg.3596 and 518636.5.peg.3597 and 518636.5.peg.3598 and 518636.5.peg.3600) or 518636.5.peg.3802 or (518636.5.peg.3953 and 518636.5.peg.3954 and 518636.5.peg.3955 and 518636.5.peg.3956) or (518636.5.peg.4075 and 518636.5.peg.4079 and 518636.5.peg.5485 and 518636.5.peg.5487 and 518636.5.peg.5488 and 518636.5.peg.5489) or (518636.5.peg.4077 and 518636.5.peg.4078) or 518636.5.peg.4230 or (518636.5.peg.4333 and 518636.5.peg.4336 and 518636.5.peg.4337) or (518636.5.peg.5598 and 518636.5.peg.5607) or (518636.5.peg.581 and 518636.5.peg.582) or (518636.5.peg.592 and 518636.5.peg.593 and 518636.5.peg.594) or (518636.5.peg.607 and 518636.5.peg.608 and 518636.5.peg.609 and 518636.5.peg.610)

76. L-alanyl-L-leucine transport via ABC system (ALALEUabc)
   L-alanyl-L-leucine [extracellular space] + ATP [cytosol] + H2O [cytosol] => ADP [cytosol] + L-alanyl-L-leucine [cytosol] + H+ [cytosol] + phosphate [cytosol]
   Genes: (518636.5.peg.187 and 518636.5.peg.190 and 518636.5.peg.191) or 518636.5.peg.2230 or (518636.5.peg.3022 and 518636.5.peg.3023 and 518636.5.peg.3024) or (518636.5.peg.329 and 518636.5.peg.332 and 518636.5.peg.333) or (518636.5.peg.3520 and 518636.5.peg.3521 and 518636.5.peg.3524) or (518636.5.peg.3596 and 518636.5.peg.3597 and 518636.5.peg.3598 and 518636.5.peg.3600) or 518636.5.peg.3802 or (518636.5.peg.3953 and 518636.5.peg.3954 and 518636.5.peg.3955 and 518636.5.peg.3956) or (518636.5.peg.4075 and 518636.5.peg.4079 and 518636.5.peg.5485 and 518636.5.peg.5487 and 518636.5.peg.5488 and 518636.5.peg.5489) or (518636.5.peg.4077 and 518636.5.peg.4078) or 518636.5.peg.4230 or (518636.5.peg.4333 and 518636.5.peg.4336 and 518636.5.peg.4337) or (518636.5.peg.5598 and 518636.5.peg.5607) or (518636.5.peg.581 and 518636.5.peg.582) or (518636.5.peg.592 and 518636.5.peg.593 and 518636.5.peg.594) or (518636.5.peg.607 and 518636.5.peg.608 and 518636.5.peg.609 and 518636.5.peg.610)

77. L-alanyl-L-threonine transport via ABC system (ALATHRabc)
   L-alanyl-L-threonine [extracellular space] + ATP [cytosol] + H2O [cytosol] => ADP [cytosol] + L-alanyl-L-threonine [cytosol] + H+ [cytosol] + phosphate [cytosol]
   Genes: (518636.5.peg.187 and 518636.5.peg.190 and 518636.5.peg.191) or 518636.5.peg.2230 or (518636.5.peg.3022 and 518636.5.peg.3023 and 518636.5.peg.3024) or (518636.5.peg.329 and 518636.5.peg.332 and 518636.5.peg.333) or (518636.5.peg.3520 and 518636.5.peg.3521 and 518636.5.peg.3524) or (518636.5.peg.3596 and 518636.5.peg.3597 and 518636.5.peg.3598 and 518636.5.peg.3600) or 518636.5.peg.3802 or (518636.5.peg.3953 and 518636.5.peg.3954 and 518636.5.peg.3955 and 518636.5.peg.3956) or (518636.5.peg.4075 and 518636.5.peg.4079 and 518636.5.peg.5485 and 518636.5.peg.5487 and 518636.5.peg.5488 and 518636.5.peg.5489) or (518636.5.peg.4077 and 518636.5.peg.4078) or 518636.5.peg.4230 or (518636.5.peg.4333 and 518636.5.peg.4336 and 518636.5.peg.4337) or (518636.5.peg.5598 and 518636.5.peg.5607) or (518636.5.peg.581 and 518636.5.peg.582) or (518636.5.peg.592 and 518636.5.peg.593 and 518636.5.peg.594) or (518636.5.peg.607 and 518636.5.peg.608 and 518636.5.peg.609 and 518636.5.peg.610)

78. L-Alanine Reversible Transport via Proton Symport (ALAt2r)
   L-alanine [extracellular space] + H+ [extracellular space] <=> L-alanine [cytosol] + H+ [cytosol]

79. Glucuronate transport in via proton symport 4-Hydroxyalprazolam Glucuronide (ALPZ_4OH_GLCt2)
   4-Hydroxyalprazolam Glucuronide [extracellular space] + H+ [extracellular space] => 4-Hydroxyalprazolam Glucuronide [cytosol] + H+ [cytosol]

80. beta-glucuronidase reaction product export 4-Hydroxyalprazolam (ALPZ_4OHte)
   4-Hydroxyalprazolam [cytosol] => 4-Hydroxyalprazolam [extracellular space]

81. Glucuronate transport in via proton symport Alpha-Hydroxyalprazolam Glucuronide (ALPZ_AOH_GLCt2)
   Alpha-Hydroxyalprazolam Glucuronide [extracellular space] + H+ [extracellular space] => Alpha-Hydroxyalprazolam Glucuronide [cytosol] + H+ [cytosol]

82. beta-glucuronidase reaction product export Alpha-Hydroxyalprazolam (ALPZ_AOHte)
   Alpha-Hydroxyalprazolam [cytosol] => Alpha-Hydroxyalprazolam [extracellular space]

83. Glucuronate transport in via proton symport Desmethylalfentanil Glucuronide (AM14 Glucuronide) (AM14_GLCt2)
   Desmethylalfentanil Glucuronide (AM14 Glucuronide) [extracellular space] + H+ [extracellular space] => Desmethylalfentanil Glucuronide (AM14 Glucuronide) [cytosol] + H+ [cytosol]

84. beta-glucuronidase reaction product export Desmethylalfentanil (AM14) (AM14te)
   Desmethylalfentanil (AM14) [cytosol] => Desmethylalfentanil (AM14) [extracellular space]

85. beta-glucuronidase reaction product export AM1c (cyclosporine) (AM1CCSte)
   AM1c (cyclosporine) [cytosol] => AM1c (cyclosporine) [extracellular space]

86. Glucuronate transport in via proton symport AM1c-glucuronide (cyclosporine) (AM1CGLCt2)
   AM1c-glucuronide (cyclosporine) [extracellular space] + H+ [extracellular space] => AM1c-glucuronide (cyclosporine) [cytosol] + H+ [cytosol]

87. Glucuronate transport in via proton symport N-(4-Hydroxyphenyl)Propanamide Glucuronide (AM5 Glucuronide) (AM5_GLCt2)
   N-(4-Hydroxyphenyl)Propanamide Glucuronide (AM5 Glucuronide) [extracellular space] + H+ [extracellular space] => N-(4-Hydroxyphenyl)Propanamide Glucuronide (AM5 Glucuronide) [cytosol] + H+ [cytosol]

88. beta-glucuronidase reaction product export N-(4-Hydroxyphenyl)Propanamide (AM5) (AM5te)
   N-(4-Hydroxyphenyl)Propanamide (AM5) [cytosol] => N-(4-Hydroxyphenyl)Propanamide (AM5) [extracellular space]

89. Glucuronate transport in via proton symport Desmethylnoralfentanil Glucuronide (AM6 Glucuronide) (AM6_GLCt2)
   Desmethylnoralfentanil Glucuronide (AM6 Glucuronide) [extracellular space] + H+ [extracellular space] => Desmethylnoralfentanil Glucuronide (AM6 Glucuronide) [cytosol] + H+ [cytosol]

90. beta-glucuronidase reaction product export Desmethylnoralfentanil (AM6) (AM6te)
   Desmethylnoralfentanil (AM6) [cytosol] => Desmethylnoralfentanil (AM6) [extracellular space]

91. Glucuronate transport in via proton symport Carboxylamiodarone Glucuronide (M19) (AMIO_C_GLCt2)
   Carboxylamiodarone Glucuronide (M19) [extracellular space] + H+ [extracellular space] => Carboxylamiodarone Glucuronide (M19) [cytosol] + H+ [cytosol]

92. beta-glucuronidase reaction product export Carboxylamiodarone (M12) (AMIO_Cte)
   Carboxylamiodarone (M12) [cytosol] => Carboxylamiodarone (M12) [extracellular space]

93. Glucuronate transport in via proton symport Amiodarone Glucuronide (M16) (AMIO_GLCt2)
   Amiodarone Glucuronide (M16) [extracellular space] + H+ [extracellular space] => Amiodarone Glucuronide (M16) [cytosol] + H+ [cytosol]

94. beta-glucuronidase reaction product export Amiodarone (AMIOte)
   Amiodarone [cytosol] => Amiodarone [extracellular space]

95. Glucuronate transport in via proton symport Amantadine M6 Glucuronide (AMNTD_M6_GLCt2)
   Amantadine M6 Glucuronide [extracellular space] + H+ [extracellular space] => Amantadine M6 Glucuronide [cytosol] + H+ [cytosol]

96. beta-glucuronidase reaction product export Oxidation Product Of M3 M6 (AMNTD_M6te)
   Oxidation Product Of M3 M6 [cytosol] => Oxidation Product Of M3 M6 [extracellular space]

97. Glucuronate transport in via proton symport 4-Aminobenzoylglycine Glucuronide (AMN_B_GLY_GLCt2)
   4-Aminobenzoylglycine Glucuronide [extracellular space] + H+ [extracellular space] => 4-Aminobenzoylglycine Glucuronide [cytosol] + H+ [cytosol]

98. beta-glucuronidase reaction product export 4-Aminobenzoylglycine (AMN_B_GLYte)
   4-Aminobenzoylglycine [cytosol] => 4-Aminobenzoylglycine [extracellular space]

99. arbutin transport via PEP:Pyr PTS (ARBTpts)
   Arbutin [extracellular space] + Phosphoenolpyruvate [cytosol] => Arbutin 6-phosphate [cytosol] + Pyruvate [cytosol]
   Genes: 518636.5.peg.2127 or 518636.5.peg.2127 or 518636.5.peg.2127 or 518636.5.peg.2733 or 518636.5.peg.2733 or 518636.5.peg.2733 or 518636.5.peg.4485 or 518636.5.peg.4485 or 518636.5.peg.4485

100. L-arabinose transport via ABC system (ARBabc), EC 3.6.3.17
   L-arabinose [extracellular space] + ATP [cytosol] + H2O [cytosol] => ADP [cytosol] + L-arabinose [cytosol] + H+ [cytosol] + phosphate [cytosol]
   Genes: 518636.5.peg.1533 or (518636.5.peg.1647 and 518636.5.peg.2810 and 518636.5.peg.2847 and 518636.5.peg.2848 and 518636.5.peg.306 and 518636.5.peg.3376 and 518636.5.peg.38 and 518636.5.peg.39 and 518636.5.peg.40) or (518636.5.peg.1647 and 518636.5.peg.38 and 518636.5.peg.39) or (518636.5.peg.2810 and 518636.5.peg.2847 and 518636.5.peg.2848 and 518636.5.peg.305 and 518636.5.peg.306 and 518636.5.peg.38 and 518636.5.peg.39) or (518636.5.peg.2810 and 518636.5.peg.306 and 518636.5.peg.39) or (518636.5.peg.38 and 518636.5.peg.39 and 518636.5.peg.40) or 518636.5.peg.4092

101. arsenobetaine transport in via proton symport (ARSENBt2)
   Arsenobetaine [extracellular space] + H+ [extracellular space] <=> Arsenobetaine [cytosol] + H+ [cytosol]
   Genes: 518636.5.peg.4195

102. beta-glucuronidase reaction product export atorvastatin-acid (ATVACIDte)
   atorvastatin-acid [cytosol] => atorvastatin-acid [extracellular space]

103. Glucuronate transport in via proton symport atorvastatin-acyl-glucuronide / G2 (ATVACYLGLUCt2)
   atorvastatin-acyl-glucuronide / G2 [extracellular space] + H+ [extracellular space] => atorvastatin-acyl-glucuronide / G2 [cytosol] + H+ [cytosol]

104. Glucuronate transport in via proton symport atorvastatin-ether-glucuronide -G1 (ATVETHGLUCt2)
   atorvastatin-ether-glucuronide -G1 [extracellular space] + H+ [extracellular space] => atorvastatin-ether-glucuronide -G1 [cytosol] + H+ [cytosol]

105. Glucuronate transport in via proton symport atorvastatin-lactone-ether-glucuronide / G3 (ATVLACGLUCt2)
   atorvastatin-lactone-ether-glucuronide / G3 [extracellular space] + H+ [extracellular space] => atorvastatin-lactone-ether-glucuronide / G3 [cytosol] + H+ [cytosol]

106. beta-glucuronidase reaction product export atorvastatin-lactone (ATVLACte)
   atorvastatin-lactone [cytosol] => atorvastatin-lactone [extracellular space]

107. Transport of (R)-3-hydroxybutanoate [extraorganism-cytosol](passive) (BHBtp)
   (R)-3-hydroxybutyrate [extracellular space] <=> (R)-3-hydroxybutyrate [cytosol]
   Genes: 518636.5.peg.4979

108. Glucuronate transport in via proton symport Bis-(P-Hydroxy-Phenyl)-Pyridyl-2-Methane Glucuronide (BHPM_GLCt2)
   Bis-(P-Hydroxy-Phenyl)-Pyridyl-2-Methane Glucuronide [extracellular space] + H+ [extracellular space] => Bis-(P-Hydroxy-Phenyl)-Pyridyl-2-Methane Glucuronide [cytosol] + H+ [cytosol]

109. beta-glucuronidase reaction product export (Bis-(P-Hydroxyphenyl)-Pyridyl-2-Methane (BHPMte)
   (Bis-(P-Hydroxyphenyl)-Pyridyl-2-Methane [cytosol] => (Bis-(P-Hydroxyphenyl)-Pyridyl-2-Methane [extracellular space]

110. beta-glucuronidase reaction product export BILR 355 (BILR_355te)
   BILR 355 [cytosol] => BILR 355 [extracellular space]

111. Glucuronate transport in via proton symport BILR M10 (BILR_M10t2)
   BILR M10 [extracellular space] + H+ [extracellular space] => BILR M10 [cytosol] + H+ [cytosol]

112. Glucuronate transport in via proton symport BILR M12 (BILR_M12t2)
   BILR M12 [extracellular space] + H+ [extracellular space] => BILR M12 [cytosol] + H+ [cytosol]

113. beta-glucuronidase reaction product export BILR M14 (BILR_M14te)
   BILR M14 [cytosol] => BILR M14 [extracellular space]

114. Glucuronate transport in via proton symport BILR M15 (BILR_M15t2)
   BILR M15 [extracellular space] + H+ [extracellular space] => BILR M15 [cytosol] + H+ [cytosol]

115. Glucuronate transport in via proton symport BILR M16 (BILR_M16t2)
   BILR M16 [extracellular space] + H+ [extracellular space] => BILR M16 [cytosol] + H+ [cytosol]

116. beta-glucuronidase reaction product export BILR M7 (BILR_M7te)
   BILR M7 [cytosol] => BILR M7 [extracellular space]